Lipid metabolism > lipid degradation > fatty acid degradation > glyoxylate cycle
Setaria viridis, MapMan bin assignment (PLAZA 5.0)

Identifier: 5.7.3.6
Parent bin: Lipid metabolism > lipid degradation > fatty acid degradation
Child terms with annotated genes: Lipid metabolism > lipid degradation > fatty acid degradation > glyoxylate cycle > citrate synthase (1); Lipid metabolism > lipid degradation > fatty acid degradation > glyoxylate cycle > aconitase (3); Lipid metabolism > lipid degradation > fatty acid degradation > glyoxylate cycle > isocitrate lyase (1); Lipid metabolism > lipid degradation > fatty acid degradation > glyoxylate cycle > malate synthase (1); Lipid metabolism > lipid degradation > fatty acid degradation > glyoxylate cycle > peroxisomal NAD-dependent malate dehydrogenase (2); Lipid metabolism > lipid degradation > fatty acid degradation > glyoxylate cycle > acetate-malate shunt (2)

Lipid metabolism > lipid degradation > fatty acid degradation > glyoxylate cycle > citrate synthase (1):
LOC117843728

Lipid metabolism > lipid degradation > fatty acid degradation > glyoxylate cycle > aconitase (3):
- Sevir.2G341466
- LOC117860513 (putative aconitate hydratase, cytoplasmic)
- LOC117838259 (putative aconitate hydratase, cytoplasmic)

Lipid metabolism > lipid degradation > fatty acid degradation > glyoxylate cycle > isocitrate lyase (1):
LOC117842705

Lipid metabolism > lipid degradation > fatty acid degradation > glyoxylate cycle > malate synthase (1):
LOC117864082

Lipid metabolism > lipid degradation > fatty acid degradation > glyoxylate cycle > peroxisomal NAD-dependent malate dehydrogenase (2):
LOC117841031, LOC117850077

Lipid metabolism > lipid degradation > fatty acid degradation > glyoxylate cycle > acetate-malate shunt (2):
LOC117835972, LOC117835973
